AGORA2 Lascolabacillus massiliensis DSM 100190: genome-scale metabolic model of Lascolabacillus massiliensis DSM 100190 (version 2.01)
AGORA2 reconstructs the metabolism of human-associated microbes: drafts from KBase/ModelSEED refined with the DEMETER pipeline (Heinken et al. 2023, PMID 36658342).

The model has 1008 reactions, 996 metabolites and 551 genes. Metabolites by compartment: cytoplasm 846, extracellular 75, periplasm 75.
Reactions are grouped by the subsystem they have in other AGORA2 strains.

Subsystems (reactions, genes):
- Transport, periplasmatic: 153, 0
- Fatty acid synthesis: 94, 13
- Exchange/demand reaction: 82, 94
- Glycerophospholipid metabolism: 57, 16
- Nucleotide interconversion: 53, 30
- Lipopolysaccharide biosynthesis: 30, 11
- Cell wall biosynthesis: 28, 20
- Folate metabolism: 25, 24
- Valine, leucine, and isoleucine metabolism: 24, 16
- Glycolysis/gluconeogenesis: 24, 23
- NAD metabolism: 19, 18
- Peptide metabolism: 18, 1
- Glycine, serine, alanine, and threonine metabolism: 18, 18
- Pyrimidine synthesis: 18, 12
- Methionine and cysteine metabolism: 17, 19
- Starch and sucrose metabolism: 16, 8
- Pentose phosphate pathway: 16, 17
- Citric acid cycle: 15, 19
- Arginine and proline metabolism: 14, 13
- Ubiquinone and other terpenoid-quinone biosynthesis: 14, 7
- Pyruvate metabolism: 13, 17
- Histidine metabolism: 13, 11
- Fructose and mannose metabolism: 13, 13
- Pyrimidine catabolism: 12, 8
- Pentose and glucuronate interconversions: 12, 12
- Purine synthesis: 12, 10
- Aminosugar metabolism: 11, 13
- CoA synthesis: 11, 7
- Respiration: 11, 4
- Terpenoid backbone biosynthesis: 11, 6
- Vitamin B6 metabolism: 10, 7
- Tryptophan metabolism: 10, 10
- Vitamin B2 metabolism: 10, 11
- Phenylalanine metabolism: 10, 13
- Alanine and aspartate metabolism: 9, 11
- Lysine metabolism: 8, 6
- Vitamin B12 metabolism: 7, 2
- Glutamate metabolism: 7, 14
- Purine catabolism: 7, 6
- Propanoate metabolism: 6, 12
- Inositol phosphate metabolism: 5, 12
- Galactose metabolism: 5, 9
- Nucleotide salvage pathway: 4, 3
- Cholesterol metabolism: 4, 2
- Tyrosine metabolism: 4, 8
- Unassigned: 4, 6
- Fatty acid oxidation: 3, 3
- Butanoate metabolism: 3, 2
- Biotin metabolism: 3, 2
- Tetrahydrobiopterin metabolism: 3, 2
- Plant polysaccharide degradation: 3, 1
- Glyoxylate and dicarboxylate metabolism: 3, 2
- Urea cycle: 2, 1
- Glutathione metabolism: 2, 2
- Nucleotide sugar metabolism: 2, 2
- Nitrogen metabolism: 2, 1
- Others: 2, 2
- ROS detoxification: 2, 3
- Thiamine metabolism: 2, 2
- Aminobenzoate degradation: 1, 5
- Beta-alanine metabolism: 1, 1
- Caprolactam degradation: 1, 3
- tRNA Charging: 1, 1
- Miscellaneous: 1, 1
- Lipoate metabolism: 1, 2
- Sphingolipid metabolism: 1, 1
- Steroid metabolism: 1, 3
- Drug metabolism: 1, 0
- Sulfur metabolism: 1, 1
- Heme synthesis: 1, 1
- Reactions with no subsystem: 1, 0